EMBL GEMs Marinactinospora thermotolerans DSM 45154: Histidine metabolism
Organism: Marinactinospora thermotolerans DSM 45154
16 reactions and 19 genes.
The model file names no subsystems; reactions are grouped by the subsystem or pathway that their identifiers have in BiGG, VMH, KEGG or MetaCyc, so a group may be only a fragment of its pathway.

1. Allantoate amidinohydrolase  reversible (ALLTAHr), EC 3.5.3.4
   Allantoate + H2O <-> (-)-Ureidoglycolate + Urea  (cytosol)
   Genes: WP_078760189.1

2. Phosphoribosylpyrophosphate synthetase (PRPPS), EC 2.7.6.1
   ATP + Alpha-D-Ribose 5-phosphate <-> AMP + H+ + 5-Phospho-alpha-D-ribose 1-diphosphate  (cytosol)
   Genes: WP_078763438.1

3. ATP phosphoribosyltransferase (ATPPRT), EC 2.4.2.17
   ATP + 5-Phospho-alpha-D-ribose 1-diphosphate -> Diphosphate + 1-(5-Phosphoribosyl)-ATP  (cytosol)
   Genes: WP_078763531.1

4. Phosphoribosyl-ATP pyrophosphatase (PRATPP), EC 3.6.1.31
   H2O + 1-(5-Phosphoribosyl)-ATP -> H+ + Diphosphate + 1-(5-Phosphoribosyl)-AMP  (cytosol)
   Genes: WP_078763532.1

5. Phosphoribosyl-AMP cyclohydrolase (PRAMPC), EC 3.5.4.19
   H2O + 1-(5-Phosphoribosyl)-AMP -> 1-(5-Phosphoribosyl)-5-[(5-phosphoribosylamino)methylideneamino]imidazole-4-carboxamide  (cytosol)
   Genes: WP_078759901.1

6. 1-(5-phosphoribosyl)-5-[(5-phosphoribosylamino)methylideneamino)imidazole-4-carboxamide isomerase (PRMICI), EC 5.3.1.16
   1-(5-Phosphoribosyl)-5-[(5-phosphoribosylamino)methylideneamino]imidazole-4-carboxamide <-> 5-[(5-phospho-1-deoxyribulos-1-ylamino)methylideneamino]-1-(5-phosphoribosyl)imidazole-4-carboxamide  (cytosol)
   Genes: WP_078759908.1

7. Imidazole-glycerol-3-phosphate synthase (IG3PS), EC 4.1.3.-
   L-Glutamine + 5-[(5-phospho-1-deoxyribulos-1-ylamino)methylideneamino]-1-(5-phosphoribosyl)imidazole-4-carboxamide -> 5-Amino-1-(5-Phospho-D-ribosyl)imidazole-4-carboxamide + D-erythro-1-(Imidazol-4-yl)glycerol 3-phosphate + L-Glutamate + H+  (cytosol)
   Genes: WP_078759907.1

8. Imidazoleglycerol-phosphate dehydratase (IGPDH), EC 4.2.1.19
   D-erythro-1-(Imidazol-4-yl)glycerol 3-phosphate -> H2O + 3-(Imidazol-4-yl)-2-oxopropyl phosphate  (cytosol)
   Genes: WP_078759910.1

9. Histidinol-phosphate transaminase (HSTPT), EC 2.6.1.9
   L-Glutamate + 3-(Imidazol-4-yl)-2-oxopropyl phosphate -> 2-Oxoglutarate + L-Histidinol phosphate  (cytosol)
   Genes: WP_078759911.1 or WP_078761835.1 or WP_078763859.1

10. Histidinol-phosphatase (HISTP), EC 3.1.3.15
   H2O + L-Histidinol phosphate -> L-Histidinol + Phosphate  (cytosol)
   Genes: WP_078759613.1 or WP_078762941.1

11. Histidinol dehydrogenase (HISTD), EC 1.1.1.23
   H2O + L-Histidinol + 2 NAD+ -> 3 H+ + L-Histidine + 2 NADH  (cytosol)
   Genes: WP_078759912.1

12. Histidase r (HISDr), EC 4.3.1.3
   L-Histidine -> Ammonium + Urocanate  (cytosol)
   Genes: WP_078762579.1

13. Urocanase (URCN), EC 4.2.1.49
   H2O + Urocanate -> 4-Imidazolone-5-propanoate  (cytosol)
   Genes: WP_078762396.1

14. Imidazolonepropionase (IZPN), EC 3.5.2.7
   H2O + 4-Imidazolone-5-propanoate -> H+ + N-Formimidoyl-L-glutamate  (cytosol)
   Genes: WP_078760156.1 or WP_078762399.1

15. FORGLUIH, EC 3.5.3.13
   2 H+ + H2O + N-Formimidoyl-L-glutamate -> Ammonia + N-Formyl-L-glutamate  (cytosol)
   Genes: WP_078762398.1

16. N-Formyl-L-glutamate amidohydrolase (NFORGLUAH), EC 3.5.1.68
   H2O + N-Formyl-L-glutamate -> Formate + L-Glutamate + 2 H+  (cytosol)

Genes: WP_078760189.1, WP_078763531.1, WP_078762398.1, WP_078762579.1, WP_078759912.1, WP_078759613.1, WP_078762941.1, WP_078759911.1, WP_078761835.1, WP_078763859.1, WP_078759907.1, WP_078759910.1, WP_078760156.1, WP_078762399.1, WP_078759901.1, WP_078763532.1, WP_078759908.1, WP_078763438.1, WP_078762396.1